Coenzyme metabolism > tetrahydrofolate metabolism > tetrahydrofolate (THF) interconversions > 5,10-methylene-THF reductase
Zea mays, MapMan bin assignment (PLAZA 5.0)

Identifier: 7.5.7.4
Parent bin: Coenzyme metabolism > tetrahydrofolate metabolism > tetrahydrofolate (THF) interconversions

Genes assigned to this bin (4):
- LOC103627952 (methylenetetrahydrofolate reductase 1-like)
- LOC541794 (Methylenetetrahydrofolate reductase 1)
- Zm00001eb440700
- Zm00001eb440710
